# CST9
Organism: Homo sapiens
Evidence: text mining, prediction, high-throughput screens or automatic expansion of pathway diagrams; not curated as such by hand
Identifier: Q5W186
Protein name: Cystatin-9

Text-mined or predicted regulation:
Transcription factors without a cited paper, each regulates transcription of CST9: CTCF, EGR1, HNF4A, TFAP2C [PAZAR, DoRothEA confidence D]; RAD21 [ENCODE-proximal]

Intercellular roles and location: ecm, ecm regulator, secreted, secreted peptidase inhibitor